IMP biosynthesis via de novo pathway in Ectopseudomonas chengduensis

Class: Purine metabolism. Proteins placed by automatic annotation (unreviewed entries).

Sub-pathway: IMP from 5-formamido-1-(5-phospho-D-ribosyl)imidazole-4-carboxamide
Step 1 of 1: IMP cyclohydrolase (EC 3.5.4.10); phosphoribosylaminoimidazolecarboxamide formyltransferase (EC 2.1.2.3). Genes: purH (SAMN05216576_11151, A0A1G6S5W7)
  IMP + H2O = 5-formamido-1-(5-phospho-D-ribosyl)imidazole-4-carboxamide [RHEA:18445]
  (6R)-10-formyltetrahydrofolate + 5-amino-1-(5-phospho-beta-D-ribosyl)imidazole-4-carboxamide = 5-formamido-1-(5-phospho-D-ribosyl)imidazole-4-carboxamide + (6S)-5,6,7,8-tetrahydrofolate [RHEA:22192]

Sub-pathway: N(1)-(5-phospho-D-ribosyl)glycinamide from 5-phospho-alpha-D-ribose 1-diphosphate
Step 1 of 2: amidophosphoribosyltransferase (EC 2.4.2.14). Genes: purF (SAMN05216576_10334, A0A1G6LJB5)
  5-phospho-beta-D-ribosylamine + L-glutamate + diphosphate = 5-phospho-alpha-D-ribose 1-diphosphate + L-glutamine + H2O [RHEA:14905]
Step 2 of 2: phosphoribosylamine--glycine ligase (EC 6.3.4.13). Genes: purD (SAMN05216576_11150, A0A1G6S6B9)
  5-phospho-beta-D-ribosylamine + glycine + ATP = N(1)-(5-phospho-beta-D-ribosyl)glycinamide + ADP + phosphate + H(+) [RHEA:17453]

Sub-pathway: N(2)-formyl-N(1)-(5-phospho-D-ribosyl)glycinamide from N(1)-(5-phospho-D-ribosyl)glycinamide (10-formyl THF route)
Step 1 of 1: phosphoribosylglycinamide formyltransferase 1 (EC 2.1.2.2). Genes: purN (SAMN05216576_1053, A0A1G6N823)
  N(1)-(5-phospho-beta-D-ribosyl)glycinamide + (6R)-10-formyltetrahydrofolate = N(2)-formyl-N(1)-(5-phospho-beta-D-ribosyl)glycinamide + (6S)-5,6,7,8-tetrahydrofolate + H(+) [RHEA:15053]

Sub-pathway: N(2)-formyl-N(1)-(5-phospho-D-ribosyl)glycinamide from N(1)-(5-phospho-D-ribosyl)glycinamide (formate route)
Step 1 of 1: phosphoribosylglycinamide formyltransferase 2 (EC 6.3.1.21). Genes: purT (SAMN05216576_102100, A0A1G6KLL8)
  N(1)-(5-phospho-beta-D-ribosyl)glycinamide + formate + ATP = N(2)-formyl-N(1)-(5-phospho-beta-D-ribosyl)glycinamide + ADP + phosphate + H(+) [RHEA:24829]

Sub-pathway: 5-amino-1-(5-phospho-D-ribosyl)imidazole from N(2)-formyl-N(1)-(5-phospho-D-ribosyl)glycinamide
Step 1 of 2: phosphoribosylformylglycinamidine synthase (EC 6.3.5.3). Genes: purL (SAMN05216576_10293, A0A1G6KKF2)
  N(2)-formyl-N(1)-(5-phospho-beta-D-ribosyl)glycinamide + L-glutamine + ATP + H2O = 2-formamido-N(1)-(5-O-phospho-beta-D-ribosyl)acetamidine + L-glutamate + ADP + phosphate + H(+) [RHEA:17129]
Step 2 of 2: phosphoribosylformylglycinamidine cyclo-ligase (EC 6.3.3.1). Genes: purM (SAMN05216576_1054, A0A1G6N832)
  2-formamido-N(1)-(5-O-phospho-beta-D-ribosyl)acetamidine + ATP = 5-amino-1-(5-phospho-beta-D-ribosyl)imidazole + ADP + phosphate + H(+) [RHEA:23032]

Sub-pathway: 5-amino-1-(5-phospho-D-ribosyl)imidazole-4-carboxylate from 5-amino-1-(5-phospho-D-ribosyl)imidazole (N5-CAIR route)
Step 1 of 2: 5-(carboxyamino)imidazole ribonucleotide synthase (EC 6.3.4.18). Genes: purK (SAMN05216576_101294, A0A1G6IJA9)
  5-amino-1-(5-phospho-beta-D-ribosyl)imidazole + hydrogencarbonate + ATP = 5-carboxyamino-1-(5-phospho-D-ribosyl)imidazole + ADP + phosphate + 2 H(+) [RHEA:19317]
Step 2 of 2: 5-(carboxyamino)imidazole ribonucleotide mutase (EC 5.4.99.18). Genes: purE (SAMN05216576_101295, A0A1G6ILC6)
  5-carboxyamino-1-(5-phospho-D-ribosyl)imidazole + H(+) = 5-amino-1-(5-phospho-D-ribosyl)imidazole-4-carboxylate [RHEA:13193]

Sub-pathway: 5-amino-1-(5-phospho-D-ribosyl)imidazole-4-carboxamide from 5-amino-1-(5-phospho-D-ribosyl)imidazole-4-carboxylate
Step 1 of 2: phosphoribosylaminoimidazolesuccinocarboxamide synthase (EC 6.3.2.6). Genes: purC (SAMN05216576_105100, A0A1G6NH24)
  5-amino-1-(5-phospho-D-ribosyl)imidazole-4-carboxylate + L-aspartate + ATP = (2S)-2-[5-amino-1-(5-phospho-beta-D-ribosyl)imidazole-4-carboxamido]succinate + ADP + phosphate + 2 H(+) [RHEA:22628]
Step 2 of 2: adenylosuccinate lyase (EC 4.3.2.2). Genes: SAMN05216576_103279 (A0A1G6M2W2)
  (2S)-2-[5-amino-1-(5-phospho-beta-D-ribosyl)imidazole-4-carboxamido]succinate = 5-amino-1-(5-phospho-beta-D-ribosyl)imidazole-4-carboxamide + fumarate [RHEA:23920]
  N(6)-(1,2-dicarboxyethyl)-AMP = fumarate + AMP [RHEA:16853]

Sub-pathway: formate from 10-formyl-5,6,7,8-tetrahydrofolate
Step 1 of 1: formyltetrahydrofolate deformylase (EC 3.5.1.10). Genes: purU (SAMN05216576_102196, A0A1G6KU53), purU (SAMN05216576_12019, A0A1G6VRE2)
  (6R)-10-formyltetrahydrofolate + H2O = (6S)-5,6,7,8-tetrahydrofolate + formate + H(+) [RHEA:19833]
